EMBL GEMs Colwellia agarivorans QM50, a genome-scale metabolic model of Colwellia agarivorans QM50: subsystems with one or two reactions
The model file names no subsystems; reactions are grouped by the subsystem or pathway that their identifiers have in BiGG, VMH, KEGG or MetaCyc, so a group may be only a fragment of its pathway.

1. 3-oxoadipyl-CoA thiolase, EC 2.3.1.174
   CoA + 3-Oxoadipyl-CoA => Acetyl-CoA + Succinyl-CoA  (cytosol)
Subsystem: Benzoate degradation

1. 4-Aminobutyraldehyde:NAD+ oxidoreductase, EC 1.2.1.3
   4-Aminobutanal + H2O + NADP+ => 4-Aminobutanoate + 2 H+ + NADPH  (cytosol)
   Genes: WP_077338746.1
Subsystem: Urea cycle and metabolism of amino groups

1. Phosphoacetylglucosamine mutase, EC 5.4.2.3
   N-Acetyl-D-glucosamine 6-phosphate <=> N-Acetyl-D-glucosamine 1-phosphate  (cytosol)
Subsystem: Aminosugars metabolism

1. Acyl-CoA dehydrogenase (hexanoyl-CoA), EC 1.3.1.44
   H+ + Trans-Hex-2-enoyl-CoA + NADH => Hexanoyl-CoA (n-C6:0CoA) + NAD+  (cytosol)
   Genes: WP_077337954.1
Subsystem: Fatty Acid Degradation

1. Acyl Carrier Protein Synthase, EC 3.6.1.-
   CoA + H2O => 2 H+ + Pantetheine 4'-phosphate + Adenosine 3',5'-bisphosphate  (cytosol)
   Genes: WP_077338485.1
2. 5,10-methylenetetrahydrofolate reductase (FADH2), EC 1.7.99.5
   FADH2 + H+ + 5,10-Methylenetetrahydrofolate => 5-Methyltetrahydrofolate + FAD  (cytosol)
Subsystem: Vitamins and Cofactor Biosynthesis

1. Acetyl-CoA synthase (propionate), EC 6.2.1.17
   ATP + CoA + Propionate (n-C3:0) => AMP + Propanoyl-CoA + Diphosphate  (cytosol)
   Genes: WP_077343418.1
Subsystem: Propanoate metabolism

1. 4 amino 5 hydroxymethyl 2 methylpyrimidine synthetase
   5-amino-1-(5-phospho-D-ribosyl)imidazole + 2 H+ => 4-Amino-5-hydroxymethyl-2-methylpyrimidine + Glycolaldehyde + Phosphate  (cytosol)
Subsystem: Thiamine metabolism

1. Phosphoribosylaminoimidazole carboxylase, EC 4.1.1.21
   5-amino-1-(5-phospho-D-ribosyl)imidazole + CO2 <=> 5-amino-1-(5-phospho-D-ribosyl)imidazole-4-carboxylate + H+  (cytosol)
   Genes: WP_077339622.1 and WP_077339624.1
Subsystem: IMP Biosynthesis

1. Aldehyde dehydrogenase  formaldehyde  NAD, EC 1.2.1.46
   Formaldehyde + H2O + NAD+ => Formate + 2 H+ + NADH  (cytosol)
   Genes: WP_077338432.1 or WP_077341835.1
Subsystem: Redox Metabolism

1. BC10 new
   2 H+ [cytosol] + 2 Ferricytochrome c-553 [cytosol] + Menaquinol 6 [cytosol] => 4 H+ [extracellular space] + Menaquinone 6 [cytosol] + 2 Ferrocytochrome c-553 [cytosol]
2. LDH D1
   D-Lactate + Menaquinone 6 => Pyruvate + Menaquinol 6  (cytosol)
   Genes: WP_077343194.1
Subsystem: Respiratory chain

1. Betaine-aldehyde dehydrogenase, EC 1.2.1.8
   Betaine aldehyde + H2O + NAD+ => Glycine betaine + 2 H+ + NADH  (cytosol)
   Genes: WP_077338700.1 or WP_077341835.1
2. SER AL, EC 4.3.1.19
   L-Serine => H+ + Pyruvate + Ammonia  (cytosol)
   Genes: WP_077339876.1
Subsystem: Glycine, serine and threonine metabolism

1. Betaine-aldehyde dehydrogenase, EC 1.2.1.8
   Betaine aldehyde + H2O + NADP+ => Glycine betaine + 2 H+ + NADPH  (cytosol)
   Genes: WP_077338700.1 or WP_077341835.1
2. CHOLINE-SULFATASE-RXN, EC 3.1.6.6
   H2O + Choline sulfate => Choline + H+ + Sulfate  (cytosol)
   Genes: WP_077340839.1
Subsystem: Alternate Carbon and Nitrogen source, Amines and Polyamines Metabolism

1. CCP, EC 1.11.1.5
   2 H+ + Hydrogen peroxide + 2 Ferrocytochrome c-553 => 2 H2O + 2 Ferricytochrome c-553  (cytosol)
   Genes: WP_077339080.1
Subsystem: ROS Detoxification

1. Cellobiose phosphorylase, EC 2.4.1.20
   Phosphate + Cellobiose <=> D-Glucose 1-phosphate + D-Glucose  (cytosol)
   Genes: WP_077342050.1
Subsystem: Cellulose Metabolism

1. Choline dehydrogenase, EC 1.1.1.1
   Choline + NAD+ => Betaine aldehyde + H+ + NADH  (cytosol)
   Genes: WP_077338701.1
Subsystem: Other Amino Acid Metabolism

1. GTP cyclohydrolase II
   GTP + 3 H2O => Formate + 2 H+ + Diphosphate + 2 5 Diamino 6 hydroxy 4 5 phosphoribosylamino pyrimidine  (cytosol)
   Genes: WP_077339580.1
2. Diaminohydroxyphosphoribosylaminopyrimidine deaminase
   H+ + H2O + 2 5 Diamino 6 hydroxy 4 5 phosphoribosylamino pyrimidine => 5-Amino-6-(5'-phosphoribosylamino)uracil + Ammonium  (cytosol)
   Genes: WP_077339260.1
Subsystem: Riboflavin metabolism

1. 6,7-dihydropteridine reductase, EC 1.5.1.34
   H+ + NADH + 6,7-Dihydrobiopterin => NAD+ + Tetrahydrobiopterin  (cytosol)
   Genes: WP_077337834.1
Subsystem: Tetrahydrobiopterin

1. Fatty acid  CoA ligase  hexadecanoate, EC 6.2.1.3
   ATP + CoA + Hexadecanoate (n-C16:0) => AMP + Palmitoyl-CoA (n-C16:0CoA) + Diphosphate  (cytosol)
   Genes: WP_077339242.1
Subsystem: Fatty acid activation

1. Formate dehydrogenase, EC 1.2.1.2
   Formate + NAD+ => CO2 + NADH  (cytosol)
   Genes: WP_077341480.1 and WP_077341482.1
Subsystem: Methane metabolism

1. Quinon:iron(III) oxidoreductase
   2 Fe3+ [extracellular space] + Ubiquinol [cytosol] => 2 Fe2+ [extracellular space] + 2 H+ [extracellular space] + Ubiquinone [cytosol]
2. Flavodoxin : nadp reductase
   2 Flavodoxin reduced + H+ + NADH + 2 NADP+ <=> 2 Flavodoxin semi oxidized + NAD+ + 2 NADPH  (cytosol)
Subsystem: Energy Metabolism

1. Ferredoxin---NADP+ reductase, EC 1.18.1.2
   H+ + NADP+ + 2 Reduced ferredoxin <=> NADPH + 2 Oxidized ferredoxin  (cytosol)
Subsystem: Photosynthesis

1. Glycolate oxidase, EC 1.1.3.15
   Glycolate + O2 => Glyoxylate + Hydrogen peroxide  (cytosol)
   Genes: WP_077343038.1
2. Glyoxylate oxidase
   Glyoxylate + H2O + NAD+ => 2 H+ + NADH + Oxalate  (cytosol)
   Genes: WP_077338746.1 or WP_077341835.1
Subsystem: Glyoxylate and dicarboxylate metabolism

1. Glycerate kinase, EC 2.7.1.31
   ATP + (R)-Glycerate => 3-Phospho-D-glycerate + ADP + H+  (cytosol)
   Genes: WP_077340145.1
Subsystem: Glyoxylate Metabolism

1. Glutathione peridoxase, EC 1.11.1.9
   2 Reduced glutathione + Hydrogen peroxide => Oxidized glutathione + 2 H2O  (cytosol)
   Genes: WP_077338556.1
Subsystem: Glutathione metabolism

1. HCO3 equilibration reaction, EC 4.2.1.1
   CO2 + H2O <=> H+ + Bicarbonate  (cytosol)
   Genes: WP_076418670.1 (can also be spontaneous)
Subsystem: Butanoate metabolism

1. Hydroxymethylglutaryl-CoA lyase, EC 4.1.3.4
   Hydroxymethylglutaryl CoA => Acetoacetate + Acetyl-CoA  (cytosol)
   Genes: WP_076420790.1 or WP_077337838.1
Subsystem: Terpenoid backbone biosynthesis

1. Isobutyryl-CoA mutase, EC 5.4.99.13
   Butanoyl-CoA <=> Isobutyryl-CoA  (cytosol)
2. 3-oxoacid CoA-transferase (Succinyl-CoA: acetoacetate), EC 2.8.3.5
   Acetoacetate + Succinyl-CoA => Acetoacetyl-CoA + Succinate  (cytosol)
   Genes: WP_077339176.1 or WP_077339177.1 or (WP_077339176.1 and WP_077339177.1)
Subsystem: Central Metabolism

1. Laminarinase (extracellular)
   14 H2O + Laminarin (n=30 repeat units, beta -1,3 glc) => 15 Laminaribiose  (extracellular space)
   Genes: WP_077339056.1
Subsystem: Laminarine Metabolism

1. Alpha glucosidase, EC 3.2.1.20
   H2O + Maltose => 2 D-Glucose  (cytosol)
   Genes: WP_077340526.1
Subsystem: Starch and sucrose metabolism

1. Mannose 1 phosphate guanylyltransferase, EC 2.7.7.13
   GTP + H+ + D-Mannose 1-phosphate => GDP-D-mannose + Diphosphate  (cytosol)
   Genes: WP_077339323.1 or WP_077341394.1
2. D sorbitol dehydrogenase  D fructose producing, EC 1.1.1.15
   NAD+ + D-Sorbitol => D-Fructose + H+ + NADH  (cytosol)
   Genes: WP_077338426.1
Subsystem: Fructose and mannose metabolism

1. 2C-methyl-D-erythritol 2,4 cyclodiphosphate dehydratase
   2-C-methyl-D-erythritol 2,4-cyclodiphosphate + H+ => 1-hydroxy-2-methyl-2-(E)-butenyl 4-diphosphate + H2O  (cytosol)
   Genes: WP_077339224.1
Subsystem: Polyprenyl Metabolism

1. Methylmalonate-semialdehyde dehydrogenase (propanol), EC 1.2.1.87
   CoA + NAD+ + Propanal <=> H+ + NADH + Propanoyl-CoA  (cytosol)
Subsystem: 1 2 Propanediol Catabolism

1. 5,10-methylenetetrahydrofolate reductase (Ferredoxin) Electron bifurcating
   H+ + 5,10-Methylenetetrahydrofolate + 2 NADH + Ferredoxin (oxidized form 4:2) <=> 5-Methyltetrahydrofolate + 2 NAD+ + Ferredoxin (reduced form 4:2)  (cytosol)
Subsystem: Wood Ljungadhl Pathway

1. Ammomnium proton dissociation
   H+ + Ammonia <=> Ammonium  (cytosol)
   Genes: none (spontaneous)
Subsystem: Other

1. Nucleoside-triphosphatase (ATP), EC 3.6.4.9
   ATP + H2O => ADP + H+ + Phosphate  (cytosol)
   Genes: WP_077338630.1 or WP_077338918.1 or WP_077340559.1
2. ATP maintenance requirement, EC 3.6.1.15, 3.6.1.3, 3.6.1.5
   ATP + H2O => ADP + H+ + Phosphate  (cytosol)
   Genes: none (spontaneous)
Subsystem: Biomass and maintenance functions

1. NTRARz
   Nitrate + Reduced thioredoxin => H2O + Nitrite + Oxidized thioredoxin  (cytosol)
   Genes: WP_076419170.1
Subsystem: Nitrite metabolism

1. Oxalate decarboxylase, EC 4.1.1.2
   H+ + Oxalate => CO2 + Formate  (cytosol)
   Genes: WP_077338520.1
Subsystem: Photorespiration/Glyoxylate Degredation

1. Phenylacetic acid transport via outer membrane porin
   Phenylacetic acid [extracellular space] <=> Phenylacetic acid [periplasm]
   Genes: WP_077341709.1
Subsystem: Aromatic Acid Breakdown

1. Pyruvate dehydrogenase (lipoamide), EC 1.2.4.1
   H+ + Pyruvate + Lipoamide => CO2 + S-Acetyldihydrolipoamide  (cytosol)
   Genes: WP_077339500.1
2. Pyruvate dehydrogenase (dihydrolipoamide) reversible, EC 2.3.1.12
   CoA + S-Acetyldihydrolipoamide <=> Acetyl-CoA + Dihydrolipoamide  (cytosol)
Subsystem: Gluconeogenesis

1. Pyruvate dehydrogenase (dihydrolipoamide dehydrogenase) reversible, EC 1.8.1.4
   NAD+ + Dihydrolipoamide => H+ + NADH + Lipoamide  (cytosol)
   Genes: WP_077342894.1
Subsystem: TCA cycle

1. L-Phenylalanine,tetrahydrobiopterin:oxygen oxidoreductase (4-hydroxylating) Phenylalanine, tyrosine and tryptophan biosynthesis EC:1.14.16.1
   O2 + L-Phenylalanine + Tetrahydrobiopterin => H2O + L-Tyrosine + 6,7-Dihydrobiopterin  (cytosol)
   Genes: WP_077338088.1
Subsystem: Homogentisate Pathway

1. Polyphosphate kinase
   ATP + Diphosphate => ADP + Inorganic triphosphate  (cytosol)
   Genes: WP_077338047.1
2. Polyphosphate kinase
   ATP + Phosphate => ADP + Diphosphate  (cytosol)
   Genes: WP_077338047.1
Subsystem: Respiration

1. Raffinose galactohydrolase, EC 3.2.1.22
   H2O + Raffinose => D-Galactose + Sucrose  (cytosol)
   Genes: WP_077341732.1
Subsystem: Galactose metabolism

1. Raffinose hydrolyzing enzyme, EC 3.2.1.26
   H2O + Raffinose => D-Fructose + Melibiose  (cytosol)
   Genes: WP_077338550.1
Subsystem: Raffinose Metabolism

1. Raffinose hydrolase, EC 3.2.1.26
   H2O + Raffinose => D-Fructose + Melibiose  (periplasm)
   Genes: WP_077338550.1
Subsystem: Alternate Carbon source

1. D sorbitol transport in via proton symport
   H+ [extracellular space] + D-Sorbitol [extracellular space] => H+ [cytosol] + D-Sorbitol [cytosol]
   Genes: WP_089024901.1
Subsystem: Secondary transporters

1. Serine-pyruvate aminotransferase, EC 2.6.1.51
   Pyruvate + L-Serine <=> L-Alanine + Hydroxypyruvate  (cytosol)
   Genes: WP_077338569.1
Subsystem: Alanine, aspartate and glutamate metabolism

1. Succinate transport via ABC system
   ATP [cytosol] + H2O [cytosol] + Succinate [extracellular space] => ADP [cytosol] + H+ [cytosol] + Phosphate [cytosol] + Succinate [cytosol]
   Genes: WP_077341868.1
Subsystem: SUCC transport

1. Hydrogen peroxide reductase (thioredoxin), EC 1.11.1.16
   Hydrogen peroxide + Reduced thioredoxin => 2 H2O + Oxidized thioredoxin  (cytosol)
   Genes: (WP_076416989.1 and WP_076418755.1) or (WP_076418755.1 and WP_077341334.1) or (WP_077338267.1 and WP_077339057.1)
Subsystem: Cofactor and Prosthetic Group Metabolism

1. Tryptophan transaminase, EC 2.6.1.27
   2-Oxoglutarate + L-Tryptophan <=> L-Glutamate + Indolepyruvate  (cytosol)
   Genes: WP_077337912.1 or WP_077338194.1 or WP_077340417.1
Subsystem: Tryptophan metabolism

1. Urease, EC 3.5.1.5
   2 H+ + H2O + Urea => CO2 + 2 Ammonium  (cytosol)
   Genes: WP_076420090.1 and WP_077342235.1 and WP_077342237.1
Subsystem: UREA CYCLE

1. Xylanase (endo-acting) (extracellular)
   H2O + Xylan (12 backbone units, 3 glcur side chain) => Xylan (4 backbone units, 1 glcur side chain) + Xylan (8 backbone units, 2 glcur side chain)  (extracellular space)
   Genes: WP_077338504.1 or WP_077340680.1
2. Xylanase (endo-acting) (extracellular)
   H2O + Xylan (8 backbone units, 2 glcur side chain) => 2 Xylan (4 backbone units, 1 glcur side chain)  (extracellular space)
   Genes: WP_077338504.1 or WP_077340680.1
Subsystem: Xylan Metabolism